Vesicle trafficking > ER export trafficking > Coat protein II (COPII) coatomer machinery > coat protein complex
Trifolium pratense, MapMan bin assignment (PLAZA 5.0)

Identifier: 22.1.1.1
Parent bin: Vesicle trafficking > ER export trafficking > Coat protein II (COPII) coatomer machinery
Child terms with annotated genes: Vesicle trafficking > ER export trafficking > Coat protein II (COPII) coatomer machinery > coat protein complex > scaffolding component Sec13 (1); Vesicle trafficking > ER export trafficking > Coat protein II (COPII) coatomer machinery > coat protein complex > scaffolding component Sec31 (20); Vesicle trafficking > ER export trafficking > Coat protein II (COPII) coatomer machinery > coat protein complex > Sec23/24 cargo adaptor subcomplex (6)

Vesicle trafficking > ER export trafficking > Coat protein II (COPII) coatomer machinery > coat protein complex > scaffolding component Sec13 (1):
TPR.G32243

Vesicle trafficking > ER export trafficking > Coat protein II (COPII) coatomer machinery > coat protein complex > scaffolding component Sec31 (20):
- TPR.G28098
- TPR.G3029
- TPR.G8350
- TPR.G10118
- TPR.G3025
- TPR.G11102
- TPR.G20258
- TPR.G11103
- TPR.G5183
- TPR.G35927
- TPR.G21296
- TPR.G8347
- TPR.G3047
- TPR.G1017
- TPR.G30307
- TPR.G3088
- TPR.G40633
- TPR.G2961
- TPR.G4596
- TPR.G398

Vesicle trafficking > ER export trafficking > Coat protein II (COPII) coatomer machinery > coat protein complex > Sec23/24 cargo adaptor subcomplex (6):
TPR.G14712 TPR.G1656 TPR.G18083 TPR.G2430 TPR.G28245 TPR.G28979
